Carbohydrate-active enzymes of one genome, by CAZy family (locus or protein name [GenBank protein]).
Glycoside Hydrolases (GH) in 14 proteins; GlycosylTransferases (GT) in 25 proteins; Carbohydrate Esterases (CE) in 3 proteins; Carbohydrate-Binding Modules (CBM) in 3 proteins

GH2
  DR994_03430 [QKM72574.1]
GH13
  DR994_09160 (fragment) [QKM73717.1]
  DR994_09165 (fragment) [QKM73532.1]
  DR994_09170 (fragment) [QKM73533.1]
  DR994_07520 [QKM73262.1]
GH23
  DR994_03715 [QKM72621.1]
GH25
  DR994_04010 [QKM72672.1]
GH32
  DR994_08440 [QKM73413.1]
GH66
  DR994_06860 (fragment) [QKM73155.1]
GH73
  DR994_05270 [QKM72891.1]
  DR994_01030 [QKM72201.1]
  DR994_00670 [QKM72163.1]
GH77
  DR994_01625 (MalQ) [QKM72291.1]
GHnc
  DR994_09760 [QKM73636.1]
GT2
  DR994_01930 [QKM72335.1]
  DR994_01940 [QKM72337.1]
  DR994_07235 [QKM73214.1]
  DR994_07195 [QKM73206.1]
  DR994_07210 [QKM73209.1]
  DR994_07220 [QKM73211.1]
  DR994_07250 [QKM73217.1]
GT2+GT8
  DR994_03335 [QKM72561.1]
GT4
  DR994_05665 (GtfA) [QKM72957.1]
  DR994_07965 (fragment) [QKM73343.1]
  DR994_04965 [QKM73690.1]
  DR994_07215 [QKM73210.1]
  DR994_01935 [QKM72336.1]
  DR994_04960 [QKM72840.1]
GT8
  DR994_07970 (fragment) [QKM73344.1]
  DR994_05660 (GtfB) [QKM72956.1]
GT28
  DR994_03840 [QKM72643.1]
GT35
  DR994_01620 (GlgP) [QKM72290.1]
GT51
  DR994_06590 [QKM73112.1]
  DR994_06510 [QKM73097.1]
  DR994_09080 [QKM73518.1]
GT113
  DR994_01880 [QKM72328.1]
GT119
  DR994_05320 [QKM73692.1]
  DR994_02530 [QKM72436.1]
CE4
  DR994_07635 (fragment) [QKM73284.1]
  DR994_07630 (fragment) [QKM73283.1]
CE9
  DR994_05250 (NagA) [QKM72889.1]
CBM50
  DR994_01275 [QKM72241.1]
  DR994_09765 [QKM73637.1]
  DR994_05530 [QKM72937.1]

This is Streptococcus thermophilus CS9.